N(7)-methylguanine-tRNA biosynthesis in Enteractinococcus helveticum

Class: tRNA modification. Proteins placed by automatic annotation (unreviewed entries).

Member: tRNA (guanine(46)-N(7))-methyltransferase (EC 2.1.1.33). Genes: trmB (A6F49_09140, A0A1B7M038)
  guanosine(46) in tRNA + S-adenosyl-L-methionine = N(7)-methylguanosine(46) in tRNA + S-adenosyl-L-homocysteine [RHEA:42708]
